MapMan bin: Protein homeostasis > ubiquitin-proteasome system > membrane-associated protein degradation > ER-associated protein degradation (ERAD) > substrate processing > ubiquitin-binding adaptor (UFD3)
Species: Erigeron canadensis
Database: MapMan bin assignment (PLAZA 5.0)
Identifier: 19.2.4.2.3.2
Parent bin: Protein homeostasis > ubiquitin-proteasome system > membrane-associated protein degradation > ER-associated protein degradation (ERAD) > substrate processing

Genes assigned to this bin (1):
- ECA240G4701
